Nonribosomal peptide structures - Rhodothermus marinus DSM 4252
KEGG pathway rmr01054
Organism: Rhodothermus marinus DSM 4252 (Prokaryotes > Bacteria > Rhodothermota > Rhodothermus)
Genes are placed on KEGG's reference pathway by orthology. The organism may not use every step.
Class: Metabolism > Metabolism of terpenoids and polyketides

Genes
Rmar_2418: aspartate racemase [K01779; EC 5.1.1.13]
